Pathway: Bacterial secretion system - Oscillibacter valericigenes
KEGG pathway ova03070
Organism: Oscillibacter valericigenes (Prokaryotes > Bacteria > Clostridia > Oscillibacter)
Derived from the reference map by orthology, which does not show that the pathway is active here.
Class: Environmental Information Processing > Membrane transport

Genes
* secE (OBV_28210): putative preprotein translocase SecE subunit [K03073]
* secG (OBV_13820): preprotein translocase SecG subunit [K03075]
* secY (OBV_09920): preprotein translocase SecY subunit [K03076]
* OBV_22200: hypothetical protein [K03210]
* secA (OBV_13880): preprotein translocase SecA subunit [K03070; EC 7.4.2.8]
* ftsY (OBV_29820): signal recognition particle receptor [K03110]
* ffh (OBV_28100): signal recognition particle protein [K03106; EC 3.6.5.4]
* tatA (OBV_43460): putative Sec-independent protein translocase protein TatA [K03116]
* tatB (OBV_43470): putative sec-independent protein translocase protein TatB [K03117]
* tatC (OBV_43450): Sec-independent protein translocase protein TatC [K03118]
* OBV_09080: hypothetical protein
* OBV_14320: hypothetical protein
* OBV_30170: hypothetical protein
* OBV_42370: hypothetical protein
* OBV_44530: hypothetical protein
* OBV_46530: hypothetical protein
* OBV_p-00330: hypothetical protein
